Tricarboxylic acid cycle and glyoxylate/dicarboxylate metabolism in Haemonchus contortus
Subsystem of L4f_c (haecon-GEM), a genome-scale metabolic model of Haemonchus contortus. It holds 7 reactions and 13 genes.

- fumarate + H2O <-> malate in the cytosol. (S)-malate hydro-lyase (fumarate-forming) (EC 4.2.1.2), encoded by V3C99_002878.
- malate + NAD+ -> H+ + NADH + OAA in the cytosol. (S)-malate:NAD+ oxidoreductase (EC 1.1.1.37), encoded by V3C99_016268.
- malate + NAD+ -> H+ + NADH + OAA in the mitochondria. (S)-malate:NAD+ oxidoreductase (EC 1.1.1.37), encoded by V3C99_000087.
- CoA + GTP + succinate <-> GDP + Pi + succinyl-CoA in the mitochondria. Succinate:CoA ligase (GDP-forming) (EC 6.2.1.4), encoded by ((V3C99_000877 or V3C99_007948) and V3C99_009232) or ((V3C99_000877 or V3C99_007948) and V3C99_010971).
- ADP + Pi + succinyl-CoA <-> ATP + CoA + succinate in the mitochondria. Succinate:CoA ligase (ADP-forming) (EC 6.2.1.5), encoded by ((V3C99_000877 or V3C99_007948) and V3C99_009232) or ((V3C99_000877 or V3C99_007948) and V3C99_010971).
- succinate + ubiquinone -> fumarate + ubiquinol in the mitochondria. succinate:quinone oxidoreductase (EC 1.3.5.1), encoded by (V3C99_012920 or V3C99_012922 or V3C99_013149) and V3C99_000883 and V3C99_011898 and V3C99_019186.
- fumarate + H2O <-> malate in the mitochondria. (S)-malate hydro-lyase (fumarate-forming) (EC 4.2.1.2), encoded by V3C99_002878.

Genes: V3C99_016268, V3C99_000087, V3C99_000877, V3C99_007948, V3C99_009232, V3C99_010971, V3C99_002878, V3C99_012920, V3C99_012922, V3C99_013149, V3C99_000883, V3C99_011898, V3C99_019186